ROS detoxification in Escherichia coli ERR2221250
Subsystem of AGORA2 Escherichia coli ERR2221250, a genome-scale metabolic model of Escherichia coli ERR2221250, version 2.01. It holds 3 reactions and 6 genes.

reaction | equation | compartment | EC | gene rule | PMID
Superoxide Dismutase | 2 proton + 2 superoxide -> Hydrogen peroxide + O2 | cytosol | 1.15.1.1 | ERR2221250.contigs.RAST.CDS.1390 or ERR2221250.contigs.RAST.CDS.5239 or ERR2221250.contigs.RAST.CDS.5229 | -
hydrogen peroxide reductase (thioredoxin) | Hydrogen peroxide + Reduced thioredoxin -> 2 Water + Oxidized thioredoxin | cytosol | 1.11.1.7 | ERR2221250.contigs.RAST.CDS.1412 | -
Hydrogen-Peroxide:Hydrogen-Peroxide Oxidoreductase Ec:1.11.1.6 | 2 Hydrogen peroxide -> 2 Water + O2 | cytosol | 1.11.1.6 | ERR2221250.contigs.RAST.CDS.5317 or ERR2221250.contigs.RAST.CDS.1251 | -